L-valine biosynthesis in Umbelopsis vinacea

Class: Amino-acid biosynthesis. Proteins placed by automatic annotation (unreviewed entries).

Sub-pathway: L-valine from pyruvate
Step 1 of 4: acetolactate synthase (EC 2.2.1.6). Genes: INT44_006049 (A0A8H7UKF4)
  2 pyruvate + H(+) = (2S)-2-acetolactate + CO2 [RHEA:25249]
Step 3 of 4: dihydroxy-acid dehydratase (EC 4.2.1.9). Genes: INT44_001212 (A0A8H7Q8P5)
  (2R)-2,3-dihydroxy-3-methylbutanoate = 3-methyl-2-oxobutanoate + H2O [RHEA:24809]
  (2R,3R)-2,3-dihydroxy-3-methylpentanoate = (S)-3-methyl-2-oxopentanoate + H2O [RHEA:27694]
Step 3 of 4: dihydroxy-acid dehydratase (EC 4.2.1.9). Genes: INT44_005353 (A0A8H7Q9G8)
  (2R,3R)-2,3-dihydroxy-3-methylpentanoate = (S)-3-methyl-2-oxopentanoate + H2O [RHEA:27694]
  (2R)-2,3-dihydroxy-3-methylbutanoate = 3-methyl-2-oxobutanoate + H2O [RHEA:24809]

Not placed at a step:
Other members. Genes: INT44_005997 (A0A8H7Q1K8), INT44_000466 (A0A8H7UC02), INT44_007298 (A0A8H7UEP6)
